# Aspergillus foveolata CBS 279.81 v1.0 (Aspfove1)

Carbohydrate-active enzymes of this genome, by CAZy family (JGI protein ids).
Taxonomy ID: 210207
Lineage: cellular organisms; Eukaryota; Opisthokonta; Fungi; Dikarya; Ascomycota; saccharomyceta; Pezizomycotina; leotiomyceta; Eurotiomycetes; Eurotiomycetidae; Eurotiales; Aspergillaceae; Aspergillus; Aspergillus subgen. Nidulantes
PMID: 39897699
Glycoside Hydrolases (GH) in 293 proteins; GlycosylTransferases (GT) in 100 proteins; Polysaccharide Lyases (PL) in 26 proteins; Carbohydrate Esterases (CE) in 27 proteins; Auxiliary Activitys (AA) in 62 proteins; Carbohydrate-Binding Modules (CBM) in 80 proteins

GH1
  165653
  167067
GH2
  105486
  36398
  168693
  169033
  149004
  163375
  125790
  168692
  28415
  162636
GH3
  167600
  120507
  164136
  169563
  151689
  156424
  145072
  167621
  166596
  168123
  131520
  113615
  171857
  128710
  152533
  167620
  170243
  156173
  145033
  168286
  166784
GH5
  149408
  147861
  163270
  170285
  166123
  37382
  48837
  68010
  169268
  64899
  97752
  170554
  146926
  165438
  171713
GH5+CBM1
  168151
GH6
  165440
GH7
  48224
  171320
GH7+CBM1
  163834
GH10
  169545
  159937
GH10+CBM1
  150395
GH11
  151907
  154355
GH12
  11578
GH13
  110819
  168027
  142266
  152735
  73190
  171609
  171358
  148334
GH13+CBM20
  153280
GH13+GH133
  148625
GH13+GT5
  167448
  99819
GH15+CBM20
  154104
  150394
GH16
  100161
  166100
  134954
  90137
  146848
  165675
  160944
  100448
  127811
  150268
  126838
  4786
GH17
  167707
  139030
  128343
  125689
  141183
GH18
  164611
  147995
  161585
  161558
  170258
  154743
  142018
  89382
  163425
GH18+CBM18+GH18
  171395
GH20
  128521
  166953
GH24
  154195
GH25
  163000
  106617
  105622
GH26
  172015
  166352
GH27
  158521
  103588
  159338
GH27+CBMnc
  149520
GH28
  128245
  172058
  164441
  162433
  144599
  171687
  166242
  149433
  165744
  171355
GH28+GH78
  168543
GH31
  169853
  61470
  130185
  170870
  79493
  155178
  168301
  170515
  168336
GH32
  147334
  154593
  129697
  126990
GH32+CBM38+GH32
  169449
GH33
  154132
GH35
  126035
  162752
  166751
GH36
  161707
  155577
  137771
  172046
GH37
  18943
GH38
  66394
GH39
  162480
GH43
  147729
  157302
  164658
  162792
  127821
  161078
  166895
  171104
  158733
  151734
  162256
  147428
GH43+CBM35
  150469
  153071
  166554
GH43+CBM6
  149632
GH43+CBM91
  150566
  170241
  162793
  164453
  167335
GH43+CBMnc
  165561
  171102
  153565
GH45
  154033
GH47
  149480
  7099
  169606
  168488
  127255
  140337
GH51
  149246
  125421
GH53
  137201
GH54+CBM42
  169461
GH55
  171385
  156649
  164179
  149105
  157098
  170248
GH55+CBM50
  166529
GH62
  154226
  166193
GH63
  7225
GH65
  113378
GH67
  111507
GH71
  151586
  127100
  169438
  150441
GH71+CBM24
  153855
GH71+CBM24+CBM24+CBM24
  164988
GH72
  141217
  129580
GH72+CBM43
  14222
  137742
  41432
GH74
  82092
GH74+CBM1
  171841
GH75
  148195
  67672
GH76
  144131
  155968
  165961
  157879
  158407
  131766
GH78
  167240
  167672
  150284
  170625
  171112
  154227
  149156
GH79+CBMnc+GH78
  168206
GH81
  157787
GH88
  171804
  167583
  157416
GH92
  159902
  142649
  155962
  165492
  40832
GH93
  169618
  49143
GH95
  165144
  152041
  160242
GH95+GH1
  147103
GH105
  62342
  171554
  147683
  126708
GH114
  140721
  66002
GH115
  163650
GH125
  160213
GH128
  170253
  126819
GH131
  163636
GH132
  133388
  136786
GH134
  152741
  154190
  159971
GH135
  80770
  139912
  168819
GH140
  151733
GH142
  163986
GH154
  167581
  171805
  160463
GHnc
  132211
  161036
  131004
  169331
GHnc+CBM50
  153485
GT1
  137222
  154379
  148043
  165969
  130760
  169496
  147319
  171024
  130319
  168875
  147668
GT2
  81790
  158051
  129418
  130828
  138652
  151447
  73273
  108794
  155071
  163350
  133706
  31527
GT3
  145152
GT4
  65972
  145588
  57724
  161688
  129679
  149210
  53066
GT8
  162283
  165447
  118095
  23366
GT15
  67392
  135065
  23695
GT20
  112323
  144807
  135514
  132871
GT21
  138018
GT22
  140021
  140362
  158583
  50606
GT24
  148246
GT31
  137081
  157143
  104128
GT32
  152837
  147813
  75699
  138859
  154161
  141579
  131214
GT33
  105385
GT34
  157194
  96514
GT35
  155104
GT39
  46880
  83489
  139204
GT41
  90007
GT48
  127268
GT50
  152523
GT57
  54647
  130048
GT58
  42642
GT59
  134856
GT62
  150745
  16469
  147830
GT66
  156342
GT69
  150839
  76022
  24582
GT71
  169125
  136491
GT76
  19484
GT90
  169871
GT90+GT8
  146670
GTnc
  163186
  153771
  96149
  143281
  151664
  170429
  157109
  142009
  128106
  147172
  170939
  148611
  153935
PL1
  168105
  103333
  166164
  152973
  51767
  164454
  163708
  110022
  2513
  51030
  166766
PL3
  123922
  94769
  143006
  168409
  169093
  166890
PL4
  164774
  146792
  153128
  159046
PL9
  158729
PL11
  166888
PL20
  171572
PL26
  141185
PL27
  167300
CE1
  154051
  94611
CE4
  148167
  135200
  163739
  152541
  163648
CE5
  158396
  170296
  167260
  152813
CE8
  157085
  143195
CE8+CE8+CE8+CE8
  164708
CE8+GH28
  169913
CE9
  128688
CE12
  158740
  158395
CE16
  151732
  171064
  147327
CEnc
  167473
  142248
  162971
  134369
AA1
  170929
  160704
  157606
  152744
  165629
  164864
  167081
  150405
  172039
  146599
AA2
  153228
  148420
AA3
  88904
  152384
  156650
  139954
  134578
  153957
  150389
  155418
  151426
  171011
  164181
  168661
  154045
  168304
  168523
  44923
  172137
  171201
  146786
  90360
  83825
  169983
  170671
  171720
  169659
  171474
  168684
  144857
AA6
  140827
AA7
  170539
AA8
  38535
AA8+AA3
  167294
AA9
  166138
  127818
  170525
  134844
  141524
  171062
  153188
  3336
  39567
  154667
AA9+CBM1
  168677
  156180
AA11
  140678
  133640
AA13
  170195
AA13+CBM20
  171191
AA16
  133271
CBM1+GH5
  153329
CBM1+GH6
  154695
CBM14
  153606
CBM18+CBM18
  129261
CBM18+CBM18+CBM18+GH18
  24339
CBM18+CBM18+GH18
  171558
CBM18+CE4+CBM18
  28427
CBM18+GH16
  130982
CBM18+GH18
  166856
  154063
  164612
  169596
  168842
  164733
  152287
CBM21
  28909
CBM48
  129743
  74899
CBM48+GH13
  50809
CBM50
  171557
CBM50+CBM18
  164129
CBM50+CBM18+GH18
  164532
  162328
  170562
CBM50+CBM50
  162331
  166309
  148033
CBM50+CBM50+CBM18+GH18
  171193
CBM50+CBM50+CBM50
  169597
  172070
  164883
  163814
CBM50+CBM50+CBM50+CBM50
  150937
  171111
  162863
CBM50+GH18
  159041
CBM50+GH55
  170005
  24334
CBM52+CBM52
  163662
CBM63
  101772
CBM87+CE18
  66047